Various types of N-glycan biosynthesis - Sporisorium graminicola
KEGG pathway sgra00513
Organism: Sporisorium graminicola (Eukaryotes > Fungi > Basidiomycetes > Ustilaginomycetes)
Genes are placed on KEGG's reference pathway by orthology. The organism may not use every step.
Class: Metabolism > Glycan biosynthesis and metabolism

Reactions
(Glc)3 (GlcNAc)2 (Man)9 (PP-Dol)1 + Protein asparagine => Dolichyl diphosphate + (Glc)3 (GlcNAc)2 (Man)9 (Asn)1. Protein asparagine + G00008 <=> Dolichyl diphosphate + G00009 (R05976, EC 2.4.99.18). Catalysed by dolichyl-diphosphooligosaccharide---protein glycosyltransferase: EX895_003041; dolichyl-diphosphooligosaccharide---protein glycosyltransferase subunit 1 (ribophorin I): EX895_002786; dolichyl-diphosphooligosaccharide---protein glycosyltransferase subunit 2 (ribophorin II): EX895_005894; dolichyl-diphosphooligosaccharide---protein glycosyltransferase subunit DAD1/OST2: EX895_002672; dolichyl-diphosphooligosaccharide---protein glycosyltransferase subunit 3/6: EX895_001650; dolichyl-diphosphooligosaccharide---protein glycosyltransferase subunit DDOST/WBP1: EX895_002541.
(GlcNAc)2 (Man)9 (Asn)1 => (GlcNAc)2 (Man)8 (Asn)1. H2O + G00011 <=> D-Mannose + G10694 (R06722, EC 3.2.1.209). Catalysed by endoplasmic reticulum Man9GlcNAc2 1,2-alpha-mannosidase: EX895_005073.
(GlcNAc)2 (Man)8 (Asn)1 => (GlcNAc)2 (Man)5 (Asn)1. G10694 + 3 H2O <=> G00012 + 3 D-Mannose (R12479, EC 3.2.1.113). Catalysed by mannosyl-oligosaccharide alpha-1,2-mannosidase: EX895_001150.
UDP-N-acetyl-D-glucosamine + N-Acetyl-D-glucosaminyldiphosphodolichol <=> UDP + N,N'-Chitobiosyldiphosphodolichol (R05970, EC 2.4.1.141). Catalysed by beta-1,4-N-acetylglucosaminyltransferase: EX895_006217; beta-1,4-N-acetylglucosaminyltransferase: EX895_005718.
GDP-D-mannose + N,N'-Chitobiosyldiphosphodolichol <=> GDP + G00003 (R05972, EC 2.4.1.142). Catalysed by beta-1,4-mannosyltransferase: EX895_002217.
GDP-D-mannose + G00003 <=> GDP + G00004 (R05973, EC 2.4.1.132). Catalysed by alpha-1,3/alpha-1,6-mannosyltransferase: EX895_005306.
G00005 + GDP-D-mannose <=> G10526 + GDP (R06127, EC 2.4.1.131). Catalysed by alpha-1,2-mannosyltransferase: EX895_004604.
G10526 + GDP-D-mannose <=> G00006 + GDP (R06128, EC 2.4.1.131). Catalysed by alpha-1,2-mannosyltransferase: EX895_004604.
GDP-D-mannose + G00004 <=> GDP + G00005 (R06238, EC 2.4.1.257). Catalysed by alpha-1,3/alpha-1,6-mannosyltransferase: EX895_005306.
Dolichyl phosphate D-mannose + G10596 <=> Dolichyl phosphate + G10597 (R06260, EC 2.4.1.260). Catalysed by alpha-1,6-mannosyltransferase: EX895_000567.
Dolichyl phosphate D-mannose + G10597 <=> Dolichyl phosphate + G00007 (R06261, EC 2.4.1.261). Catalysed by alpha-1,2-mannosyltransferase: EX895_003569.

Interactions and regulation (reference wiring, genes placed by orthology)
EX895_005073 [MAN1B] is linked to EX895_001150 [MAN1A_C] (relation type not given).

Other genes on the map
EX895_000921: hypothetical protein [K12373; EC 3.2.1.52]

Modules complete in this genome
N-glycosylation by oligosaccharyltransferase (M00072)
